Organism: Halopenitus persicus. Proteins placed by automatic annotation (unreviewed entries).

Member: geranylgeranylglycerol-phosphate geranylgeranyltransferase (EC 2.5.1.42). Genes: SAMN05216564_10537 (A0A1H3JJD0)
  sn-3-O-(geranylgeranyl)glycerol 1-phosphate + (2E,6E,10E)-geranylgeranyl diphosphate = 2,3-bis-O-(geranylgeranyl)-sn-glycerol 1-phosphate + diphosphate [RHEA:18109]
Member: sn-glycerol-1-phosphate dehydrogenase (EC 1.1.1.261). Genes: egsA (SAMN05216564_104217, A0A1H3IRF8)
  sn-glycerol 1-phosphate + NAD(+) = dihydroxyacetone phosphate + NADH + H(+) [RHEA:21412]
  sn-glycerol 1-phosphate + NADP(+) = dihydroxyacetone phosphate + NADPH + H(+) [RHEA:21416]
Member: phosphoglycerol geranylgeranyltransferase (EC 2.5.1.41). Genes: SAMN05216564_104283 (A0A1H3IX22)
  sn-glycerol 1-phosphate + (2E,6E,10E)-geranylgeranyl diphosphate = sn-3-O-(geranylgeranyl)glycerol 1-phosphate + diphosphate [RHEA:23404]
Member: CDP-2,3-bis-(O-geranylgeranyl)-sn-glycerol synthase (EC 2.7.7.67). Genes: carS (SAMN05216564_102278, A0A1H3FZW4)
  2,3-bis-O-(geranylgeranyl)-sn-glycerol 1-phosphate + CTP + H(+) = CDP-2,3-bis-O-(geranylgeranyl)-sn-glycerol + diphosphate [RHEA:25690]

Pathway: glycerophospholipid metabolism (membrane lipid metabolism) in Halopenitus persicus.
